L-serine biosynthesis in Halorubrum trapanicum

Class: Amino-acid biosynthesis. Proteins placed by automatic annotation (unreviewed entries).

Sub-pathway: L-serine from 3-phospho-D-glycerate
Step 1 of 3: phosphoglycerate dehydrogenase (EC 1.1.1.95). Genes: J2744_002742 (A0A8J7R6G6)
  (2R)-3-phosphoglycerate + NAD(+) = 3-phosphooxypyruvate + NADH + H(+) [RHEA:12641]

Not placed at a step:
Other members. Genes: J2744_000897 (A0A8J7RQ46)
